Organism: Acidihalobacter yilgarnensis. Proteins placed by automatic annotation (unreviewed entries).

Sub-pathway: L-histidine from 5-phospho-alpha-D-ribose 1-diphosphate
Step 1 of 9: ATP phosphoribosyltransferase (EC 2.4.2.17). Genes: hisG (BI364_14660, A0A1D8ITY5)
  1-(5-phospho-beta-D-ribosyl)-ATP + diphosphate = 5-phospho-alpha-D-ribose 1-diphosphate + ATP [RHEA:18473]
Step 2 of 9: phosphoribosyl-ATP diphosphatase (EC 3.6.1.31). Genes: hisE (BI364_00790, A0A1D8IJT9)
  1-(5-phospho-beta-D-ribosyl)-ATP + H2O = 1-(5-phospho-beta-D-ribosyl)-5'-AMP + diphosphate + H(+) [RHEA:22828]
Step 3 of 9: phosphoribosyl-AMP cyclohydrolase (EC 3.5.4.19); phosphoribosyl-ATP diphosphatase (EC 3.6.1.31). Genes: hisI (BI364_00785, A0A1D8IJS9)
  1-(5-phospho-beta-D-ribosyl)-5'-AMP + H2O = 1-(5-phospho-beta-D-ribosyl)-5-[(5-phospho-beta-D-ribosylamino)methylideneamino]imidazole-4-carboxamide [RHEA:20049]
  1-(5-phospho-beta-D-ribosyl)-ATP + H2O = 1-(5-phospho-beta-D-ribosyl)-5'-AMP + diphosphate + H(+) [RHEA:22828]
Step 4 of 9: 1-(5-phosphoribosyl)-5-[(5-phosphoribosylamino)methylideneamino]imidazole-4-carboxamide isomerase (EC 5.3.1.16). Genes: hisA (BI364_00775, A0A1D8IJT4)
  1-(5-phospho-beta-D-ribosyl)-5-[(5-phospho-beta-D-ribosylamino)methylideneamino]imidazole-4-carboxamide = 5-[(5-phospho-1-deoxy-D-ribulos-1-ylimino)methylamino]-1-(5-phospho-beta-D-ribosyl)imidazole-4-carboxamide [RHEA:15469]
Step 5 of 9: imidazole glycerol-phosphate synthase (EC 4.3.2.10). Genes: hisF (BI364_00780, A0A1D8IJT2)
  5-[(5-phospho-1-deoxy-D-ribulos-1-ylimino)methylamino]-1-(5-phospho-beta-D-ribosyl)imidazole-4-carboxamide + L-glutamine = D-erythro-1-(imidazol-4-yl)glycerol 3-phosphate + 5-amino-1-(5-phospho-beta-D-ribosyl)imidazole-4-carboxamide + L-glutamate + H(+) [RHEA:24793]
Step 5 of 9: imidazole glycerol-phosphate synthase (EC 4.3.2.10); glutaminase (EC 3.5.1.2). Genes: hisH (BI364_00770, A0A1D8IJV8)
  5-[(5-phospho-1-deoxy-D-ribulos-1-ylimino)methylamino]-1-(5-phospho-beta-D-ribosyl)imidazole-4-carboxamide + L-glutamine = D-erythro-1-(imidazol-4-yl)glycerol 3-phosphate + 5-amino-1-(5-phospho-beta-D-ribosyl)imidazole-4-carboxamide + L-glutamate + H(+) [RHEA:24793]
  L-glutamine + H2O = L-glutamate + NH4(+) [RHEA:15889]
Step 6 of 9: imidazoleglycerol-phosphate dehydratase (EC 4.2.1.19). Genes: hisB (BI364_00765, A0A1D8ISG0)
  D-erythro-1-(imidazol-4-yl)glycerol 3-phosphate = 3-(imidazol-4-yl)-2-oxopropyl phosphate + H2O [RHEA:11040]
Step 7 of 9: histidinol-phosphate transaminase (EC 2.6.1.9). Genes: hisC (BI364_06745, A0A1D8IMJ6)
  L-histidinol phosphate + 2-oxoglutarate = 3-(imidazol-4-yl)-2-oxopropyl phosphate + L-glutamate [RHEA:23744]
Step 9 of 9: histidinol dehydrogenase (EC 1.1.1.23). Genes: hisD (BI364_14650, A0A1D8IRA5)
  L-histidinol + 2 NAD(+) + H2O = L-histidine + 2 NADH + 3 H(+) [RHEA:20641]

Not placed at a step:
Other members. Genes: hisZ (BI364_04680, A0A1D8ILN3)

Pathway: L-histidine biosynthesis (amino-acid biosynthesis) in Acidihalobacter yilgarnensis.
